Ubiquinone biosynthesis in Chryseotalea WA131a

Genome GCA_025370075.1 (Bacteroidota); 4 of 9 orthologous groups present.

- UbiA, 4-hydroxybenzoate polyprenyltransferase (COG0382; EC 2.5.1.39): KA713_17560 (UXE66239.1, 279 aa)
  an all-trans-polyprenyl diphosphate + 4-hydroxybenzoate = a 4-hydroxy-3-(all-trans-polyprenyl)benzoate + diphosphate
- UbiH, 2-polyprenyl-6-methoxyphenol hydroxylase (COG0654; EC 1.14.13.240): KA713_00900 (UXE67194.1, 375 aa), KA713_12435 (UXE65296.1, 451 aa)
  a 2-(all-trans-polyprenyl)phenol + NADPH + O2 + H(+) = a 3-(all-trans-polyprenyl)benzene-1,2-diol + NADP(+) + H2O
- AarF, Probable protein kinase of UbiI (COG0661): KA713_04575 (UXE67884.1, 438 aa)
- UbiG, 2-polyprenyl-6-hydroxyphenol methylase (COG2227; EC 2.1.1.222): KA713_00285 (UXE67077.1, 226 aa), KA713_13195 (UXE65430.1, 216 aa), KA713_15465 (UXE65849.1, 296 aa), KA713_18540 (UXE66424.1, 258 aa)
  a 3-(all-trans-polyprenyl)benzene-1,2-diol + S-adenosyl-L-methionine = a 2-methoxy-6-(all-trans-polyprenyl)phenol + S-adenosyl-L-homocysteine + H(+)
Not found in this genome: UbiC (COG3161), UbiD (COG0043), UbiX (COG0163), COQ7 (COG2941), COQ4 (COG5031)
